Organism: Homo sapiens

Components:
- CHRNA3 (Neuronal acetylcholine receptor subunit alpha-3, UniProt P32297)
- GLT8D2 (Glycosyltransferase 8 domain-containing protein 2, UniProt Q9H1C3)

hu.MAP: huMAP3_08075.1
Evidence: machine learning method evidence used in automatic assertion (ECO:0008004)

Complex: Predicted complex CHRNA3-GLT8D2
Complex Portal accession: CPX-12659